Organism: Drosophila melanogaster

Inferred computationally, by protein orthology, from the curated human pathway; names of forms and residue numbers follow that pathway's proteins.

Steps in order:

Step 1. Antizyme OAZ binds to Ornithine decarboxylase
Inputs: Oda + PXLP-K69-ODC1 (Odc2)
Outputs: ODC:OAZ complex
Location: cytosol
Catalyst: Oda, ornithine decarboxylase inhibitor activity
Inhibited by: Homologues of AZIN1
Where:
  PXLP-K69-ODC1 (Odc2): with N6-pyridoxal phosphate-L-lysine at 69
  ODC:OAZ complex = complex of Oda, PXLP-K69-ODC1 (Odc2)
  Homologues of AZIN1 = any of AZIN1 (Odc1), AZIN1 (Odc2)
Evidence (PubMed): 16459331, 17900240, 12359729, 26443277, 12660156, 7811704
Followed by: step 2

Step 2. 26S proteosome degrades ODC holoenzyme complex
Inputs: ODC:OAZ complex
Outputs: Oda
Location: cytosol
Catalyst: 26S proteasome, endopeptidase activity
Where:
  26S proteasome = complex of 19S regulatory particle, 20S core particle
  19S regulatory particle = complex of 19S RP base, 19S RP lid
  19S RP base = complex of PSMC3:PSMC6, PSMC4:PSMC5, Rpn2, Rpn13, PSMC2:PSMC1:PSMD2
  PSMC3:PSMC6 = complex of Rpt5, Rpt4
  PSMC4:PSMC5 = complex of Rpt3, PSMC5 (Rpt6)
  PSMC2:PSMC1:PSMD2 = complex of Rpn1, PSMC2:PSMC1
  PSMC2:PSMC1 = complex of PSMC1 (Rpt2), Rpt1
  19S RP lid = complex of Rpn12, 19S RP lid particle 2
  19S RP lid particle 2 = complex of 19S RP Lid Module 1, 19S RP lid particle 3
  19S RP Lid Module 1 = complex of PSMD7:PSMD12:PSMD13:PSMD14, Rpn6
  PSMD7:PSMD12:PSMD13:PSMD14 = complex of Rpn8, Rpn5, PSMD14 (Rpn11), Rpn9
  19S RP lid particle 3 = complex of Rpn3, Rpn7, Ghost homologue of SEM1
  20S core particle = complex of 2 20S CP inner ring, 2 20S CP outer ring
  20S CP inner ring = complex of Prosbeta3, Prosbeta7(46-264), Prosbeta1(35-239), Prosbeta2(44-277), Prosbeta5(60-263), Ghost homologue of PSMB1, Prosbeta4
  20S CP outer ring = complex of Prosalpha7, Prosalpha1, Prosalpha2, Prosalpha6, Prosalpha3, Prosalpha5, Homologues of PSMA7
  Homologues of PSMA7 = any of Prosalpha4, Prosalpha4T1, Prosalpha4T2
Evidence (PubMed): 26443277, 12660156
Followed by: step 1

Genes (35): Oda, Odc1, Odc2, Prosalpha1, Prosalpha2, Prosalpha3, Prosalpha4, Prosalpha4T1, Prosalpha4T2, Prosalpha5, Prosalpha6, Prosalpha7, Prosbeta1, Prosbeta2, Prosbeta3, Prosbeta4, Prosbeta5, Prosbeta7, Rpn1, Rpn11, Rpn12, Rpn13, Rpn2, Rpn3, Rpn5, Rpn6, Rpn7, Rpn8, Rpn9, Rpt1, Rpt2, Rpt3, Rpt4, Rpt5, Rpt6

These steps make up the pathway: Regulation of ornithine decarboxylase (ODC)
Reactome R-DME-350562; GO: polyamine biosynthetic process (GO:0006596)

Part of: Metabolism of polyamines

Evidence (PubMed): 16205122, 16459331, 11265248, 10623564